Carbapenem biosynthesis - Xanthomonas cerealis
KEGG pathway xcs00332
Organism: Xanthomonas cerealis (Prokaryotes > Bacteria > other Gammaproteobacteria > Xanthomonas)
Derived from the reference map by orthology, which does not show that the pathway is active here.
Only part of this genome's gene assignments is listed here.
Class: Metabolism > Biosynthesis of other secondary metabolites

[Reactions]
L-Glutamate => L-Glutamyl 5-phosphate. ATP + L-Glutamate <=> ADP + L-Glutamyl 5-phosphate (R00239, EC 2.7.2.11). Catalysed by glutamate 5-kinase: proB (KHA79_12275).
